Phosphatidylcholine biosynthesis in Chenopodium quinoa

Class: Phospholipid metabolism. Proteins placed by automatic annotation (unreviewed entries).

Other members. Genes: LOC110688389 (A0A803KRV0), LOC110684027 (A0A803LCF4)
